Photosynthesis > photophosphorylation > photosystem II > photosynthetic acclimation > non-photochemical quenching (NPQ) > qE/qZ-type quenching > xanthophyll cycle > violaxanthin de-epoxidase (VDE)
Physcomitrium patens, MapMan bin assignment (MapMan store resource 542)

Identifier: 1.1.1.5.3.1.2.1
Parent bin: Photosynthesis > photophosphorylation > photosystem II > photosynthetic acclimation > non-photochemical quenching (NPQ) > qE/qZ-type quenching > xanthophyll cycle

Genes assigned to this bin (1):
- pp3c3_13220v3.1
